Selenocompound metabolism - Sporosarcina trichiuri
KEGG pathway strb00450
Organism: Sporosarcina trichiuri (Prokaryotes > Bacteria > Bacilli > Sporosarcina)
Derived from the reference map by orthology, which does not show that the pathway is active here.
Only part of this genome's gene assignments is listed here.
Class: Metabolism > Metabolism of other amino acids

Reactions
* Hydrogen selenide => Selenophosphoric acid. ATP + Hydrogen selenide + H2O <=> AMP + Selenophosphoric acid + Orthophosphate (R03595, EC 2.7.9.3). Catalysed by selenide, water dikinase: selD (QWT68_04315).
* L-Selenocystathionine => Selenohomocysteine. L-Selenocystathionine + H2O <=> Selenohomocysteine + Ammonia + Pyruvate (R04941, EC 4.4.1.13). Catalysed by cysteine-S-conjugate beta-lyase: QWT68_02045, QWT68_03910.
* Selenohomocysteine => L-Selenomethionine. Selenohomocysteine + 5-Methyltetrahydropteroyltri-L-glutamate <=> L-Selenomethionine + Tetrahydropteroyltri-L-glutamate (R09365, EC 2.1.1.13). Catalysed by 5-methyltetrahydrofolate--homocysteine methyltransferase: metH (QWT68_13105).
* L-Selenomethionine => Selenomethionyl-tRNA(Met). ATP + L-Selenomethionine + tRNA(Met) <=> AMP + Diphosphate + Selenomethionyl-tRNA(Met) (R04773, EC 6.1.1.10). Catalysed by methionyl-tRNA synthetase: metG (QWT68_11840).
* Selenite => Hydrogen selenide. Hydrogen selenide + 3 NADP+ + 3 H2O <=> Selenite + 3 NADPH + 5 H+ (R03596, EC 1.8.1.9). Catalysed by thioredoxin reductase (NADPH): trxB (QWT68_01595).
* Methylselenic acid => Methaneselenol. 2 NADPH + 2 H+ + Methylselenic acid <=> 2 NADP+ + 2 H2O + Methaneselenol (R09372, EC 1.8.1.9). Catalysed by thioredoxin reductase (NADPH): trxB.
